One subsystem of Aliivibrio_finisterrensis_MAG_01_testmultiplegenomes (TheMEMOLab/SalmonMicrobialGenomeAtlas_SMGA), a genome-scale metabolic model of Aliivibrio finisterrensis: 15 reactions and 6 genes.

reaction | equation | compartment | EC | gene rule | PMID
adenosylcobinamide-phosphate synthase | adenosyl-cobyric acid + 1-Aminopropan-2-ol + ATP -> Adenosyl cobinamide + ADP + proton + hydrogenphosphate | cytosol | 6.3.1.10 | Aliivibrio_finisterrensis_MAG_01__testmultiplegenomes.RAST.CDS.305 | -
Adenosyl cobinamide kinase | Adenosyl cobinamide + ATP -> Adenosyl cobinamide phosphate + ADP + proton | cytosol | 2.7.1.156 | - | -
Adenosyl cobinamide phosphate guanyltransferase | Adenosyl cobinamide phosphate + GTP + proton -> Adenosine-GDP-cobinamide + Diphosphate | cytosol | 2.7.7.62 | - | -
Adenosylcobalamin 5-phosphate synthase | Adenosine-GDP-cobinamide + N1-(alpha-D-ribosyl)-5,6-dimethylbenzimidazole -> Adenosylcobalamin + GMP + proton | cytosol | 2.7.8.26 | - | -
cob(I)alamin adenosyltransferase | ATP + Cob(I)alamin + proton <-> Adenosylcobalamin + triphosphate(5-) | cytosol | 2.5.1.17 | Aliivibrio_finisterrensis_MAG_01__testmultiplegenomes.RAST.CDS.1584 | -
Cobinamide adenyltransferase | ATP + Cobinamide + proton <-> Adenosyl cobinamide + triphosphate(5-) | cytosol | 2.5.1.17 | Aliivibrio_finisterrensis_MAG_01__testmultiplegenomes.RAST.CDS.1584 | -
adenosylcobinamide-phosphate synthase | adenosyl-cobyric acid + D-1-Aminopropan-2-ol O-phosphate + ATP -> Adenosyl cobinamide phosphate + ADP + proton + hydrogenphosphate | cytosol | 6.3.1.10 | Aliivibrio_finisterrensis_MAG_01__testmultiplegenomes.RAST.CDS.305 | -
Oxygen Independent coproporphyrinogen-III oxidase | 2 S-Adenosyl-L-methionine + Coproporphyrinogen III -> 2 Carbon dioxide + 2 5-Deoxyadenosine + 2 L-methionine + Protoporphyrinogen IX | cytosol | 1.3.98.3, 1.3.99.22 | Aliivibrio_finisterrensis_MAG_01__testmultiplegenomes.RAST.CDS.166 or Aliivibrio_finisterrensis_MAG_01__testmultiplegenomes.RAST.CDS.420 | -
protoporphyrinogen oxidase (anaerobic) | 3 Fumarate + Protoporphyrinogen IX -> Protoporphyrin + 3 Succinate | cytosol | 1.3.3.4 | Aliivibrio_finisterrensis_MAG_01__testmultiplegenomes.RAST.CDS.251 | -
cob(I)yrinic acid a,c-diamide adenosyltransferase | ATP + Cob(I)yrinate a,c diamide + proton -> Adenosyl cobyrinate diamide + triphosphate(5-) | cytosol | 2.5.1.17 | Aliivibrio_finisterrensis_MAG_01__testmultiplegenomes.RAST.CDS.1584 | -
alpha-ribazole 5-phosphate phosphatase | N1-(5-Phospho-alpha-D-ribosyl)-5,6-dimethylbenzimidazole + Water -> hydrogenphosphate + N1-(alpha-D-ribosyl)-5,6-dimethylbenzimidazole | cytosol | 3.1.3.73 | - | -
S adenosyl L methionine uroporphyrinogen III C methyltransferase | S-Adenosyl-L-methionine + Uroporphyrinogen III <-> S-Adenosyl-L-homocysteine + proton + Precorrin 1 | cytosol | - | Aliivibrio_finisterrensis_MAG_01__testmultiplegenomes.RAST.CDS.548 | -
S adenosyl L methionine precorrin 1 C methyltransferase | S-Adenosyl-L-methionine + Precorrin 1 <-> S-Adenosyl-L-homocysteine + dihydrosirohydrochlorin | cytosol | - | Aliivibrio_finisterrensis_MAG_01__testmultiplegenomes.RAST.CDS.548 | -
sirohydrochlorin dehydrogenase (NAD) | dihydrosirohydrochlorin + Nicotinamide adenine dinucleotide -> proton + Nicotinamide adenine dinucleotide - reduced + sirohydrochlorin | cytosol | 1.3.1.76 | - | -
sirohydrochlorin ferrochelatase | Fe2+ + sirohydrochlorin -> 3 proton + Siroheme | cytosol | 4.99.1.4 | - | -

Genes: Aliivibrio_finisterrensis_MAG_01__testmultiplegenomes.RAST.CDS.305, Aliivibrio_finisterrensis_MAG_01__testmultiplegenomes.RAST.CDS.1584, Aliivibrio_finisterrensis_MAG_01__testmultiplegenomes.RAST.CDS.166, Aliivibrio_finisterrensis_MAG_01__testmultiplegenomes.RAST.CDS.420, Aliivibrio_finisterrensis_MAG_01__testmultiplegenomes.RAST.CDS.548, Aliivibrio_finisterrensis_MAG_01__testmultiplegenomes.RAST.CDS.251

Subsystem: Vitamin B12 metabolism